A KEGG organism pathway
Organism: Bacteroides zhangwenhongii (Prokaryotes > Bacteria > Bacteroidota > Bacteroides)
Derived from the reference map by orthology, which does not show that the pathway is active here.
Only part of this genome's gene assignments is listed here.

## Genes
dnaK (ACNOHN_21285): molecular chaperone DnaK [K04043]
groL (ACNOHN_22510): chaperonin GroEL [K04077; EC 5.6.1.7]

The pathway described above: Integrated stress response (ISR) signaling pathway - Bacteroides zhangwenhongii
KEGG pathway bza04156
Class: Cellular Processes > Cell growth and death
